Organism: Dendrothele bispora CBS 962.96. Proteins placed by automatic annotation (unreviewed entries).

Sub-pathway: myo-inositol from D-glucose 6-phosphate
Step 1 of 2: inositol-3-phosphate synthase (EC 5.5.1.4). Genes: K435DRAFT_965144 (A0A4S8M6U6)
  D-glucose 6-phosphate = 1D-myo-inositol 3-phosphate [RHEA:10716]
Step 2 of 2: inositol-phosphate phosphatase (EC 3.1.3.25). Genes: K435DRAFT_721474 (A0A4S8M663), K435DRAFT_773138 (A0A4V4HIG4)
  a myo-inositol phosphate + H2O = myo-inositol + phosphate [RHEA:24056]

Pathway: myo-inositol biosynthesis (polyol metabolism) in Dendrothele bispora CBS 962.96.
